Urea cycle in Ficedula albicollis

Class: Nitrogen metabolism. Proteins placed by automatic annotation (unreviewed entries).

Sub-pathway: (N(omega)-L-arginino)succinate from L-aspartate and L-citrulline
Step 1 of 1: argininosuccinate synthase (EC 6.3.4.5). Genes: ASS1 (U3JFF1)
  L-citrulline + L-aspartate + ATP = 2-(N(omega)-L-arginino)succinate + AMP + diphosphate + H(+) [RHEA:10932]

Sub-pathway: L-ornithine and urea from L-arginine
Step 1 of 1: arginase (EC 3.5.3.1). Genes: ARG2 (U3JRF6)
  L-arginine + H2O = urea + L-ornithine [RHEA:20569]

Not placed at a step:
Other members. Genes: OTC (U3JFT8)
